Borreliella andersonii MOD-5
============================

Carbohydrate-active enzymes of this genome, by CAZy family (locus or protein name [GenBank protein]).
Taxonomy ID: 42109
Lineage: cellular organisms; Bacteria; Pseudomonadati; Spirochaetota; Spirochaetia; Spirochaetales; Borreliaceae; Borreliella
Glycoside Hydrolases (GH) in 7 proteins; GlycosylTransferases (GT) in 7 proteins; Carbohydrate Esterases (CE) in 1 proteins; Carbohydrate-Binding Modules (CBM) in 3 proteins

GH3 (2): QIA43_03095 [WNY69733.1]; QIA43_00010 [WNY69183.1]
GH23 (1): QIA43_01280 [WNY69955.1]
GH63 (1): QIA43_01860 [WNY69526.1]
GH77 (1): QIA43_00800 (MalQ) [WNY69329.1]
GH170 (1): QIA43_04295 [WNY69997.1]
GHnc (1): QIA43_02615 [WNY69656.1]
GT2 (1): QIA43_02835 [WNY69695.1]
GT4 (1): QIA43_02240 [WNY69589.1]
GT28 (1): QIA43_03850 (MurG) [WNY69868.1]
GT51 (1): QIA43_03675 [WNY69837.1]
GT119 (2): QIA43_03610 (RodA) [WNY69824.1]; QIA43_01495 (FtsW) [WNY69957.1]
GTnc (1): QIA43_03335 [WNY69776.1]
CE9 (1): QIA43_00725 (NagA) [WNY69316.1]
CBM50 (1): QIA43_03825 [WNY69863.1]
CBM50+CBM50 (1): QIA43_01295 [WNY69418.1]
CBM50+CBM50+CBM50+CBM50+CBM50 (1): QIA43_03125 [WNY69738.1]